Organism: Macrococcoides canis. Proteins placed by automatic annotation (unreviewed entries).

Sub-pathway: UDP from UMP (UMPK route)
Step 1 of 1: UMP kinase (EC 2.7.4.22). Genes: pyrH (MCCS_10830, A0A1W7ACA9)
  UMP + ATP = UDP + ADP [RHEA:24400]

Sub-pathway: CTP from UDP
Step 2 of 2: CTP synthase (glutamine hydrolyzing) (EC 6.3.4.2). Genes: pyrG (MCCS_22970, A0A1W7AE58)
  UTP + L-glutamine + ATP + H2O = CTP + L-glutamate + ADP + phosphate + 2 H(+) [RHEA:26426]
  L-glutamine + H2O = L-glutamate + NH4(+) [RHEA:15889]
  UTP + NH4(+) + ATP = CTP + ADP + phosphate + 2 H(+) [RHEA:16597]

Pathway: CTP biosynthesis via de novo pathway (pyrimidine metabolism) in Macrococcoides canis.
